One subsystem of phaeogem Pelvetia canaliculata, a genome-scale metabolic model of Pelvetia canaliculata: 7 reactions and 13 genes.

1. CTP: 2-C-Methyl-D-erythritol 4-phosphate cytidylyltransferase
   H+ + 2-C-methyl-D-erythritol 4-phosphate + CTP => 4-(cytidine 5'-diphospho)-2-C-methyl-D-erythritol + diphosphate  (cytosol)
   Genes: P_canaliculata_contig20356_10214_1

2. 1-Deoxy-D-xylulose-5-phosphate pyruvate-lyase (carboxylating)
   H+ + pyruvate + D-glyceraldehyde 3-phosphate => 1-deoxy-D-xylulose 5-phosphate + CO2  (cytosol)
   Genes: (P_canaliculata_contig26593_12420_1) or (P_canaliculata_contig19344_9718_1) or (P_canaliculata_contig7956_21638_1)

3. 2-Phospho-4-(cytidine 5'-diphospho)-2-C-methyl-D-erythritol
   2-phospho-4-(cytidine 5'-diphospho)-2-C-methyl-D-erythritol => 2-C-methyl-D-erythritol-2,4-cyclodiphosphate + CMP  (cytosol)
   Genes: P_canaliculata_contig65785_19978_1

4. (E)-4-hydroxy-3-methylbut-2-en-1-yl-diphosphate:oxidized ferredoxin oxidoreductase
   2-C-methyl-D-erythritol-2,4-cyclodiphosphate + 2 a reduced ferredoxin [iron-sulfur] cluster + H+ => (E)-4-hydroxy-3-methylbut-2-en-1-yl diphosphate + 2 an oxidized ferredoxin [iron-sulfur] cluster + H2O  (cytosol)
   Genes: (P_canaliculata_contig43621_16532_1) or (P_canaliculata_contig167315_8221_1)

5. isopentenyl-diphosphate:NAD(P)+ oxidoreductase
   2 H+ + (E)-4-hydroxy-3-methylbut-2-en-1-yl diphosphate + 2 a reduced ferredoxin [iron-sulfur] cluster => 3-methylbut-3-en-1-yl diphosphate + 2 an oxidized ferredoxin [iron-sulfur] cluster + H2O  (cytosol)
   Genes: (P_canaliculata_contig167315_8221_1) or (P_canaliculata_contig31070_13786_1)

6. Isopentenyl-diphosphate delta3-delta2-isomerase
   3-methylbut-3-en-1-yl diphosphate <=> prenyl diphosphate  (cytosol)
   Genes: (P_canaliculata_contig16692_8173_1) or (P_canaliculata_contig28992_13184_1) or (P_canaliculata_contig443_16668_1) or (P_canaliculata_contig3018_13566_1 and P_canaliculata_contig16692_8173_1) or (P_canaliculata_contig1500_6298_1)

7. dimethyallyl diphosphate:NADP+ oxidoreductase
   (E)-4-hydroxy-3-methylbut-2-en-1-yl diphosphate + 2 a reduced ferredoxin [iron-sulfur] cluster + 2 H+ => prenyl diphosphate + 2 an oxidized ferredoxin [iron-sulfur] cluster + H2O  (cytosol)
   Genes: (P_canaliculata_contig167315_8221_1) or (P_canaliculata_contig31070_13786_1)

Genes: P_canaliculata_contig20356_10214_1, P_canaliculata_contig26593_12420_1, P_canaliculata_contig19344_9718_1, P_canaliculata_contig7956_21638_1, P_canaliculata_contig16692_8173_1, P_canaliculata_contig28992_13184_1, P_canaliculata_contig443_16668_1, P_canaliculata_contig3018_13566_1, P_canaliculata_contig1500_6298_1, P_canaliculata_contig167315_8221_1, P_canaliculata_contig31070_13786_1, P_canaliculata_contig65785_19978_1, P_canaliculata_contig43621_16532_1

Subsystem: methylerythritol phosphate pathway II